Organism: Pseudoalteromonas ruthenica. Proteins placed by automatic annotation (unreviewed entries).

Sub-pathway: S-adenosyl-L-methionine from L-methionine
Step 1 of 1: methionine adenosyltransferase (EC 2.5.1.6). Genes: metK (TW72_02835, A0A0F4Q3I6)
  L-methionine + ATP + H2O = S-adenosyl-L-methionine + phosphate + diphosphate [RHEA:21080]

Pathway: S-adenosyl-L-methionine biosynthesis (amino-acid biosynthesis) in Pseudoalteromonas ruthenica.
